Path2Models BMID000000140574: Naphthalene degradation
Organism: Acidovorax sp. (strain JS42)
14 reactions and 11 genes.
The model assigns no subsystems; reactions are grouped by the KEGG pathway of their KEGG reaction, so a group may be only a fragment of its pathway. Arrows are two-way because the pipeline did not curate directions.

1. salicylate,NADPH:oxygen oxidoreductase (5-hydroxylating) (MNXR17489_i), EC 1.14.13.-
   H2O + NADP(+) + 2,5-dihydroxybenzoate ⇌ H(+) + salicylate + dioxygen + NADPH  (intracellular)
   Genes: Ajs_0052 or Ajs_3620

2. salicylate,NADH:oxygen oxidoreductase (1-hydroxylating, decarboxylating) (MNXR7212_i), EC 1.14.13.1
   2 H(+) + NADH(2-) + salicylate + dioxygen ⇌ CO(2) + catechol + H2O + NAD(+)  (intracellular)
   Genes: Ajs_1146

3. salicylate,NADH:oxygen oxidoreductase (1-hydroxylating,decarboxylating) (MNXR60320_i), EC 1.14.13.1
   H(+) + H(+) + NADH(2-) + dioxygen + 3-methylsalicylate ⇌ 3-methylcatechol + CO(2) + H2O + NAD(+)  (intracellular)
   Genes: Ajs_1146

4. salicylate,NADH:oxygen oxidoreductase (1-hydroxylating,decarboxylating) (MNXR60325_i), EC 1.14.13.1
   H(+) + H(+) + NADH(2-) + dioxygen + 4-Hydroxymethylsalicylate ⇌ 4-Hydroxymethylcatechol + CO(2) + H2O + NAD(+)  (intracellular)
   Genes: Ajs_1146

5. salicylate,NADH:oxygen oxidoreductase (1-hydroxylating,decarboxylating) (MNXR60327_i), EC 1.14.13.1
   2 H(+) + NADH(2-) + dioxygen + 4-methylsalicylate ⇌ CO(2) + H2O + NAD(+) + 4-methylcatechol  (intracellular)
   Genes: Ajs_1146

6. naphthalene,NADH:oxygen oxidoreductase (1,2-hydroxylating) (MNXR16986_i), EC 1.14.12.12
   H(+) + NADH(2-) + dioxygen + 1-methylnaphthalene ⇌ cis-1,2-Dihydroxy-1,2-dihydro-8-methylnaphthalene + NAD(+)  (intracellular)
   Genes: Ajs_3089 or Ajs_3091 or Ajs_3092 or Ajs_3093

7. R06916 (MNXR16993_i), EC 1.14.13.-
   H2O + (1-naphthyl)methanol + NAD(+) ⇌ H(+) + NADH(2-) + dioxygen + 1-methylnaphthalene  (intracellular)
   Genes: Ajs_0052 or Ajs_3620

8. 1-hydroxymethylnaphthalene:NAD+ oxidoreductase (MNXR16994_i), EC 1.1.1.1
   H(+) + NADH(2-) + 1-naphthaldehyde ⇌ (1-naphthyl)methanol + NAD(+)  (intracellular)
   Genes: Ajs_1375 or Ajs_1889 or Ajs_2098 or Ajs_2800

9. naphthalene,NADH:oxygen oxidoreductase (1,2-hydroxylating) (MNXR17013_i), EC 1.14.12.12
   H(+) + NADH(2-) + dioxygen + 2-methylnaphthalene ⇌ cis-1,2-Dihydroxy-1,2-dihydro-7-methylnaphthalene + NAD(+)  (intracellular)
   Genes: Ajs_3089 or Ajs_3091 or Ajs_3092 or Ajs_3093

10. R06926 (MNXR17003_i), EC 1.14.13.-
   H2O + (2-naphthyl)methanol + NAD(+) ⇌ H(+) + NADH(2-) + dioxygen + 2-methylnaphthalene  (intracellular)
   Genes: Ajs_0052 or Ajs_3620

11. (2-naphthyl)methanol:NAD+ oxidoreductase (MNXR12173_i), EC 1.1.1.1, 1.1.1.90
   H(+) + NADH(2-) + 2-naphthaldehyde ⇌ (2-naphthyl)methanol + NAD(+)  (intracellular)
   Genes: Ajs_1375 or Ajs_1889 or Ajs_2098 or Ajs_2800

12. naphthalene,NADH:oxygen oxidoreductase (1,2-hydroxylating) (MNXR17006_i), EC 1.14.12.12
   H(+) + NADH(2-) + dioxygen + (2-naphthyl)methanol ⇌ cis-1,2-Dihydroxy-1,2-dihydro-7-hydroxymethylnaphthalene + NAD(+)  (intracellular)
   Genes: Ajs_3089 or Ajs_3091 or Ajs_3092 or Ajs_3093

13. naphthalene,NADH:oxygen oxidoreductase (1,2-hydroxylating) (MNXR7519_i), EC 1.14.12.12
   H(+) + NADH(2-) + naphthalene + dioxygen ⇌ (1R,2S)-1,2-dihydronaphthalene-1,2-diol + NAD(+)  (intracellular)
   Genes: Ajs_3089 or Ajs_3091 or Ajs_3092 or Ajs_3093

14. R07709 (MNXR17488_i), EC 1.14.13.-
   H2O + NAD(+) + 2,5-dihydroxybenzoate ⇌ H(+) + NADH(2-) + salicylate + dioxygen  (intracellular)
   Genes: Ajs_0052 or Ajs_3620